# Salmonella enterica FORC_079

Carbohydrate-active enzymes of this genome, by CAZy family (locus or protein name [GenBank protein]).
Taxonomy ID: 28901
Lineage: cellular organisms; Bacteria; Pseudomonadati; Pseudomonadota; Gammaproteobacteria; Enterobacterales; Enterobacteriaceae; Salmonella
Glycoside Hydrolases (GH) in 51 proteins; GlycosylTransferases (GT) in 47 proteins; Carbohydrate Esterases (CE) in 3 proteins; Carbohydrate-Binding Modules (CBM) in 12 proteins

GH1
  FORC79_4560 [AZU09977.1]
  FORC79_3830 [AZU09247.1]
GH3
  FORC79_2881 [AZU08298.1]
  FORC79_1915 [AZU07332.1]
GH4
  FORC79_2024 [AZU07441.1]
  FORC79_0434 [AZU05851.1]
GH8
  FORC79_4397 [AZU09814.1]
GH13
  FORC79_4447 [AZU09864.1]
  FORC79_2678 [AZU08095.1]
  FORC79_2270 [AZU07687.1]
  FORC79_0588 [AZU06005.1]
GH18+CBM5
  FORC79_0753 [AZU06170.1]
GH19
  FORC79_2588 (fragment) [AZU08005.1]
GH19+CBM73
  FORC79_0973 [AZU06390.1]
GH23
  FORC79_3893 [AZU09310.1]
  FORC79_0352 [AZU05769.1]
  FORC79_3298 [AZU08715.1]
  FORC79_3643 [AZU09060.1]
  FORC79_2518 [AZU07935.1]
  FORC79_0718 [AZU06135.1]
GH23+CBM50+CBM50
  FORC79_0994 [AZU06411.1]
GH24
  FORC79_4385 (fragment) [AZU09802.1]
  FORC79_3347 [AZU08764.1]
  FORC79_1733 [AZU07150.1]
  FORC79_3478 [AZU08895.1]
GH30
  FORC79_0561 [AZU05978.1]
GH31
  FORC79_0777 [AZU06194.1]
  FORC79_4535 [AZU09952.1]
  FORC79_0161 [AZU05578.1]
GH33
  FORC79_1957 [AZU07374.1]
GH37
  FORC79_4383 [AZU09800.1]
  FORC79_2515 [AZU07932.1]
GH43
  FORC79_0884 [AZU06301.1]
GH73
  FORC79_1888 [AZU07305.1]
  FORC79_4445 [AZU09862.1]
GH77
  FORC79_4295 [AZU09712.1]
GH90
  FORC79_1302 (fragment) [AZU06719.1]
GH102
  FORC79_3763 [AZU09180.1]
GH103
  FORC79_3595 [AZU09012.1]
GH105
  FORC79_2631 [AZU08048.1]
GH108
  FORC79_0751 [AZU06168.1]
GH127
  FORC79_4463 [AZU09880.1]
GH186
  FORC79_1856 [AZU07273.1]
  FORC79_2335 [AZU07752.1]
GHnc
  FORC79_4585 [AZU10002.1]
  FORC79_1905 [AZU07322.1]
GT1
  FORC79_3539 [AZU08956.1]
GT2
  FORC79_2799 [AZU08216.1]
  FORC79_2827 [AZU08244.1]
  FORC79_1304 [AZU06721.1]
  FORC79_2797 [AZU08214.1]
  FORC79_1857 [AZU07274.1]
  FORC79_1461 [AZU06878.1]
  FORC79_4492 [AZU09909.1]
  FORC79_4399 [AZU09816.1]
  FORC79_3015 [AZU08432.1]
  FORC79_1465 [AZU06882.1]
  FORC79_0339 [AZU05756.1]
  FORC79_2823 [AZU08240.1]
GT4
  FORC79_2798 (fragment) [AZU08215.1]
  FORC79_4507 [AZU09924.1]
  FORC79_2818 [AZU08235.1]
  FORC79_2812 [AZU08229.1]
  FORC79_2825 [AZU08242.1]
  FORC79_4499 (fragment) [AZU09916.1]
  FORC79_1462 [AZU06879.1]
  FORC79_4504 [AZU09921.1]
GT5
  FORC79_4316 [AZU09733.1]
GT8
  FORC79_4502 [AZU09919.1]
  FORC79_4503 [AZU09920.1]
GT9
  FORC79_4508 [AZU09925.1]
  FORC79_4497 [AZU09914.1]
  FORC79_4496 [AZU09913.1]
GT19
  FORC79_0968 [AZU06385.1]
GT20
  FORC79_2647 [AZU08064.1]
GT26
  FORC79_0083 [AZU05500.1]
GT28
  FORC79_0863 (fragment) [AZU06280.1]
GT30
  FORC79_4509 [AZU09926.1]
GT35
  FORC79_4296 [AZU09713.1]
  FORC79_4315 [AZU09732.1]
GT51
  FORC79_3262 [AZU08679.1]
  FORC79_0928 [AZU06345.1]
  FORC79_4112 [AZU09529.1]
  FORC79_4275 [AZU09692.1]
GT56
  FORC79_0081 [AZU05498.1]
GT73
  FORC79_4500 [AZU09917.1]
GT83
  FORC79_3018 [AZU08435.1]
GT119
  FORC79_0862 [AZU06279.1]
  FORC79_1388 [AZU06805.1]
GT120
  FORC79_0082 [AZU05499.1]
GT121
  FORC79_4498 [AZU09915.1]
GTnc
  FORC79_1466 [AZU06883.1]
  FORC79_0292 [AZU05709.1]
CE8
  FORC79_1521 [AZU06938.1]
CE9
  FORC79_1426 [AZU06843.1]
CE11
  FORC79_0869 [AZU06286.1]
CBM34+GH13
  FORC79_1144 [AZU06561.1]
CBM48+GH13
  FORC79_2269 [AZU07686.1]
  FORC79_4318 [AZU09735.1]
  FORC79_4319 [AZU09736.1]
  FORC79_2271 [AZU07688.1]
CBM50
  FORC79_3561 [AZU08978.1]
  FORC79_3692 [AZU09109.1]
  FORC79_2608 [AZU08025.1]
  FORC79_3816 [AZU09233.1]